# Lysine biosynthesis - Streptomyces spinosirectus
KEGG pathway sspn00300
Organism: Streptomyces spinosirectus (Prokaryotes > Bacteria > Actinomycetota > Streptomyces)
Genes are placed on KEGG's reference pathway by orthology. The organism may not use every step.
Class: Metabolism > Amino acid metabolism

Lysine biosynthesis, succinyl-DAP pathway, aspartate => lysine (module M00016, complete in this genome)
1) L-Aspartate => 4-Phospho-L-aspartate. ATP + L-Aspartate <=> ADP + 4-Phospho-L-aspartate (R00480, EC 2.7.2.4). Catalysed by aspartate kinase: LXH13_19530.
2) 4-Phospho-L-aspartate => L-Aspartate 4-semialdehyde. L-Aspartate 4-semialdehyde + Orthophosphate + NADP+ <=> 4-Phospho-L-aspartate + NADPH + H+ (R02291, EC 1.2.1.11). Catalysed by aspartate-semialdehyde dehydrogenase: LXH13_14770, LXH13_19525.
3) L-Aspartate 4-semialdehyde => (2S,4S)-4-Hydroxy-2,3,4,5-tetrahydrodipicolinate. L-Aspartate 4-semialdehyde + Pyruvate <=> (2S,4S)-4-Hydroxy-2,3,4,5-tetrahydrodipicolinate + H2O (R10147, EC 4.3.3.7). Catalysed by 4-hydroxy-tetrahydrodipicolinate synthase: LXH13_09785, dapA (LXH13_09920), LXH13_13635, dapA (LXH13_28960), dapA (LXH13_29800).
4) (2S,4S)-4-Hydroxy-2,3,4,5-tetrahydrodipicolinate => 2,3,4,5-Tetrahydrodipicolinate. 2,3,4,5-Tetrahydrodipicolinate + NAD+ + H2O <=> (2S,4S)-4-Hydroxy-2,3,4,5-tetrahydrodipicolinate + NADH + H+ (R04198, EC 1.17.1.8). Catalysed by 4-hydroxy-tetrahydrodipicolinate reductase: dapB (LXH13_28935). Alternatively: 2,3,4,5-Tetrahydrodipicolinate + NADP+ + H2O <=> (2S,4S)-4-Hydroxy-2,3,4,5-tetrahydrodipicolinate + NADPH + H+ (R04199, EC 1.17.1.8). Catalysed by 4-hydroxy-tetrahydrodipicolinate reductase: dapB.
5) 2,3,4,5-Tetrahydrodipicolinate => N-Succinyl-2-L-amino-6-oxoheptanedioate. Succinyl-CoA + 2,3,4,5-Tetrahydrodipicolinate + H2O <=> CoA + N-Succinyl-2-L-amino-6-oxoheptanedioate (R04365, EC 2.3.1.117). Catalysed by 2,3,4,5-tetrahydropyridine-2,6-dicarboxylate N-succinyltransferase: dapD (LXH13_09930).
6) N-Succinyl-2-L-amino-6-oxoheptanedioate <=> N-Succinyl-LL-2,6-diaminoheptanedioate. N-Succinyl-LL-2,6-diaminoheptanedioate + 2-Oxoglutarate <=> N-Succinyl-2-L-amino-6-oxoheptanedioate + L-Glutamate (R04475, EC 2.6.1.17). Catalysed by acetylornithine/N-succinyldiaminopimelate aminotransferase: LXH13_07865; N-succinyldiaminopimelate aminotransferase: LXH13_19755.
7) N-Succinyl-LL-2,6-diaminoheptanedioate => LL-2,6-Diaminoheptanedioate. N-Succinyl-LL-2,6-diaminoheptanedioate + H2O <=> Succinate + LL-2,6-Diaminoheptanedioate (R02734, EC 3.5.1.18). Catalysed by succinyl-diaminopimelate desuccinylase: dapE (LXH13_26110).
8) LL-2,6-Diaminoheptanedioate <=> meso-2,6-Diaminoheptanedioate (R02735, EC 5.1.1.7). Catalysed by diaminopimelate epimerase: dapF (LXH13_29190).
9) meso-2,6-Diaminoheptanedioate => L-Lysine. meso-2,6-Diaminoheptanedioate <=> L-Lysine + CO2 (R00451, EC 4.1.1.20). Catalysed by diaminopimelate decarboxylase: LXH13_24350, lysA (LXH13_27035).

Lysine biosynthesis, mediated by LysW, 2-aminoadipate => lysine (module M00031, partly present)
1) L-2-Aminoadipate => LysW-gamma-L-alpha-aminoadipate. L-2-Aminoadipate + alpha-Aminoadipate carrier protein LysW + ATP <=> LysW-gamma-L-alpha-aminoadipate + ADP + Orthophosphate (R09775, EC 6.3.2.43). Catalysed by [lysine-biosynthesis-protein LysW]---L-2-aminoadipate ligase: LXH13_29730.
2) LysW-gamma-L-alpha-aminoadipate => LysW-gamma-L-alpha-aminoadipyl 6-phosphate. LysW-gamma-L-alpha-aminoadipate + ATP <=> LysW-gamma-L-alpha-aminoadipyl 6-phosphate + ADP (R09776, EC 2.7.2.17). Catalysed by [amino group carrier protein]-L-2-aminoadipate/L-glutamate 6-kinase: LXH13_29740.
3) LysW-gamma-L-alpha-aminoadipyl 6-phosphate => LysW-gamma-L-alpha-aminoadipate 6-semialdehyde. LysW-gamma-L-alpha-aminoadipyl 6-phosphate + NADPH + H+ <=> LysW-gamma-L-alpha-aminoadipate 6-semialdehyde + NADP+ + Orthophosphate (R09777, EC 1.2.1.103). Catalysed by [amino group carrier protein]-6-phospho-L-2-aminoadipate/5-phospho-L-glutamate reductase: argC (LXH13_29735).
4) LysW-gamma-L-alpha-aminoadipate 6-semialdehyde => LysW-gamma-L-lysine. Reaction R09778. No gene is listed for this step.
5) LysW-gamma-L-lysine => L-Lysine. LysW-gamma-L-lysine + H2O <=> L-Lysine + alpha-Aminoadipate carrier protein LysW (R09779, EC 3.5.1.130). Catalysed by [amino group carrier protein]-lysine/ornithine hydrolase: LXH13_29745.

Further reactions
* meso-2,6-Diaminoheptanedioate => UDP-N-acetylmuramoyl-L-alanyl-gamma-D-glutamyl-meso-2,6-diaminopimelate. ATP + UDP-N-acetylmuramoyl-L-alanyl-D-glutamate + meso-2,6-Diaminoheptanedioate <=> ADP + Orthophosphate + UDP-N-acetylmuramoyl-L-alanyl-gamma-D-glutamyl-meso-2,6-diaminopimelate (R02788, EC 6.3.2.13). Catalysed by UDP-N-acetylmuramoyl-L-alanyl-D-glutamate--2,6-diaminopimelate ligase: LXH13_11000.
* UDP-N-acetylmuramoyl-L-alanyl-gamma-D-glutamyl-meso-2,6-diaminopimelate => UDP-N-acetylmuramoyl-L-alanyl-D-glutamyl-6-carboxy-L-lysyl-D-alanyl-D-alanine. ATP + UDP-N-acetylmuramoyl-L-alanyl-gamma-D-glutamyl-meso-2,6-diaminopimelate + D-Alanyl-D-alanine <=> ADP + Orthophosphate + UDP-N-acetylmuramoyl-L-alanyl-D-glutamyl-6-carboxy-L-lysyl-D-alanyl-D-alanine (R04617, EC 6.3.2.10). Catalysed by UDP-N-acetylmuramoyl-tripeptide--D-alanyl-D-alanine ligase: LXH13_10995, murF (LXH13_34725).
* L-Homoserine <=> L-Aspartate 4-semialdehyde. L-Homoserine + NAD+ <=> L-Aspartate 4-semialdehyde + NADH + H+ (R01773, EC 1.1.1.3). Catalysed by homoserine dehydrogenase: LXH13_27040.
* L-Homoserine <=> L-Aspartate 4-semialdehyde. L-Homoserine + NADP+ <=> L-Aspartate 4-semialdehyde + NADPH + H+ (R01775, EC 1.1.1.3). Catalysed by homoserine dehydrogenase: LXH13_27040.

Other genes on the map
* LXH13_29725: lysine biosynthesis protein LysW [K05826]

Modules complete in this genome
* Lysine biosynthesis, succinyl-DAP pathway, aspartate => lysine (M00016)
